A KEGG organism pathway
Organism: Flavobacterium nakdongense (Prokaryotes > Bacteria > Bacteroidota > Flavobacterium)
Projected from a reference pathway through KEGG orthologs, so not all of it need apply to this organism.
Only part of this genome's gene assignments is listed here.

[Genes]
  ruvC (RF683_01450): crossover junction endodeoxyribonuclease RuvC [K01159; EC 3.1.21.10]
  dnaB (RF683_03520): replicative DNA helicase [K02314; EC 5.6.2.3]
  dnaG (RF683_01770): DNA primase [K02316; EC 2.7.7.101]
  polA (RF683_09310): DNA polymerase I [K02335; EC 2.7.7.7]
  dnaE (RF683_01415): DNA polymerase III subunit alpha [K02337; EC 2.7.7.7]
  dnaN (RF683_05585): DNA polymerase III subunit beta [K02338; EC 2.7.7.7]
  holA (RF683_03295): DNA polymerase III subunit delta [K02340; EC 2.7.7.7]
  RF683_04760: exonuclease domain-containing protein [K02342; EC 2.7.7.7]
  RF683_05810: exonuclease domain-containing protein [K02342; EC 2.7.7.7]
  dnaX (RF683_05855): DNA polymerase III subunit gamma/tau [K02343; EC 2.7.7.7]
  ssb (RF683_00900): single-strand DNA-binding protein [K03111]
  ssb (RF683_08860): single-strand DNA-binding protein [K03111]
  ruvB (RF683_09150): holliday junction DNA helicase RuvB [K03551; EC 5.6.2.4]
  recA (RF683_00215): recombination protein RecA [K03553]
  recO (RF683_09925): DNA repair protein RecO (recombination protein O) [K03584]
  recF (RF683_02655): DNA replication and repair protein RecF [K03629]
  recN (RF683_06555): DNA repair protein RecN (Recombination protein N) [K03631]
  recG (RF683_06175): ATP-dependent DNA helicase RecG [K03655; EC 5.6.2.4]
  RF683_06160: 3'-5' exonuclease [K03657; EC 5.6.2.4]
  priA (RF683_06635): primosomal protein N' (replication factor Y) (superfamily II helicase) [K04066; EC 5.6.2.4]
  recJ (RF683_09430): single-stranded-DNA-specific exonuclease [K07462; EC 3.1.-.-]

This pathway is Homologous recombination - Flavobacterium nakdongense.
KEGG pathway fnd03440
Class: Genetic Information Processing > Replication and repair
